L-phenylalanine biosynthesis in Secundilactobacillus collinoides

Class: Amino-acid biosynthesis. Proteins placed by automatic annotation (unreviewed entries).

Sub-pathway: phenylpyruvate from prephenate
Step 1 of 1: prephenate dehydratase (EC 4.2.1.51). Genes: TY91_02875 (A0A166HPT1)
  prephenate + H(+) = 3-phenylpyruvate + CO2 + H2O [RHEA:21648]
